Pathway: Phenylalanine, tyrosine and tryptophan biosynthesis - Candidatus Methylospira mobilis
KEGG pathway mmob00400
Organism: Candidatus Methylospira mobilis (Prokaryotes > Bacteria > other Gammaproteobacteria > Methylospira)
Derived from the reference map by orthology, which does not show that the pathway is active here.
Class: Metabolism > Amino acid metabolism

## Shikimate pathway, phosphoenolpyruvate + erythrose-4P => chorismate (module M00022, complete in this genome)
(1) Phosphoenolpyruvate + D-Erythrose 4-phosphate => 2-Dehydro-3-deoxy-D-arabino-heptonate 7-phosphate. Phosphoenolpyruvate + D-Erythrose 4-phosphate + H2O <=> 2-Dehydro-3-deoxy-D-arabino-heptonate 7-phosphate + Orthophosphate (R01826, EC 2.5.1.54). Catalysed by 3-deoxy-7-phosphoheptulonate synthase: aroG (F6R98_02090).
(2) 2-Dehydro-3-deoxy-D-arabino-heptonate 7-phosphate => 3-Dehydroquinate. 2-Dehydro-3-deoxy-D-arabino-heptonate 7-phosphate <=> 3-Dehydroquinate + Orthophosphate (R03083, EC 4.2.3.4). Catalysed by 3-dehydroquinate synthase: aroB (F6R98_07390), F6R98_00960.
(3) 3-Dehydroquinate <=> 3-Dehydroshikimate. 3-Dehydroquinate <=> 3-Dehydroshikimate + H2O (R03084, EC 4.2.1.10). Catalysed by 3-dehydroquinate dehydratase II: aroQ (F6R98_00035).
(4) 3-Dehydroshikimate <=> Shikimate. Shikimate + NADP+ <=> 3-Dehydroshikimate + NADPH + H+ (R02413, EC 1.1.1.25). Catalysed by shikimate dehydrogenase: aroE (F6R98_15255).
(5) Shikimate => Shikimate 3-phosphate. ATP + Shikimate <=> ADP + Shikimate 3-phosphate (R02412, EC 2.7.1.71). Catalysed by shikimate kinase: aroK (F6R98_07395).
(6) Shikimate 3-phosphate <=> 5-O-(1-Carboxyvinyl)-3-phosphoshikimate. Phosphoenolpyruvate + Shikimate 3-phosphate <=> Orthophosphate + 5-O-(1-Carboxyvinyl)-3-phosphoshikimate (R03460, EC 2.5.1.19). Catalysed by 3-phosphoshikimate 1-carboxyvinyltransferase: aroA (F6R98_08065).
(7) 5-O-(1-Carboxyvinyl)-3-phosphoshikimate => Chorismate. 5-O-(1-Carboxyvinyl)-3-phosphoshikimate <=> Chorismate + Orthophosphate (R01714, EC 4.2.3.5). Catalysed by chorismate synthase: aroC (F6R98_07675).

## Tryptophan biosynthesis, chorismate => tryptophan (module M00023, complete in this genome)
(1) Chorismate => Anthranilate. Chorismate + Ammonia <=> Anthranilate + Pyruvate + H2O (R00985, EC 4.1.3.27). Catalysed by anthranilate synthase component I: F6R98_02405; anthranilate synthase component II: F6R98_02400. Alternatively: Chorismate + L-Glutamine <=> Anthranilate + Pyruvate + L-Glutamate (R00986, EC 4.1.3.27). Catalysed by anthranilate synthase component I: F6R98_02405; anthranilate synthase component II: F6R98_02400.
(2) Anthranilate <=> N-(5-Phospho-D-ribosyl)anthranilate. N-(5-Phospho-D-ribosyl)anthranilate + Diphosphate <=> Anthranilate + 5-Phospho-alpha-D-ribose 1-diphosphate (R01073, EC 2.4.2.18). Catalysed by anthranilate phosphoribosyltransferase: trpD (F6R98_02395).
(3) N-(5-Phospho-D-ribosyl)anthranilate <=> 1-(2-Carboxyphenylamino)-1-deoxy-D-ribulose 5-phosphate (R03509, EC 5.3.1.24). Catalysed by phosphoribosylanthranilate isomerase: F6R98_08000.
(4) 1-(2-Carboxyphenylamino)-1-deoxy-D-ribulose 5-phosphate <=> Indoleglycerol phosphate. 1-(2-Carboxyphenylamino)-1-deoxy-D-ribulose 5-phosphate <=> Indoleglycerol phosphate + CO2 + H2O (R03508, EC 4.1.1.48). Catalysed by indole-3-glycerol phosphate synthase: trpC (F6R98_02390).
(5) Indoleglycerol phosphate <=> L-Tryptophan. L-Serine + Indoleglycerol phosphate <=> L-Tryptophan + D-Glyceraldehyde 3-phosphate + H2O (R02722, EC 4.2.1.20). Catalysed by tryptophan synthase alpha chain: F6R98_08010; tryptophan synthase beta chain: trpB (F6R98_08005).

## Tyrosine biosynthesis, chorismate => HPP => tyrosine (module M00025, partly present)
(1) Chorismate <=> Prephenate (R01715, EC 5.4.99.5). Catalysed by chorismate mutase / prephenate dehydratase: pheA (F6R98_08050).
(2) Prephenate <=> 3-(4-Hydroxyphenyl)pyruvate. Prephenate + NAD+ <=> 3-(4-Hydroxyphenyl)pyruvate + CO2 + NADH + H+ (R01728, EC 1.3.1.12). Catalysed by prephenate dehydrogenase: F6R98_08060.
(3) 3-(4-Hydroxyphenyl)pyruvate <=> L-Tyrosine. L-Tyrosine + 2-Oxoglutarate <=> 3-(4-Hydroxyphenyl)pyruvate + L-Glutamate (R00734, EC 2.6.1.1, 2.6.1.9). Catalysed by aspartate aminotransferase: F6R98_11160; histidinol-phosphate aminotransferase: F6R98_08055, F6R98_12335, F6R98_20360.

## Further reactions
- Prephenate => Phenylpyruvate. Prephenate <=> Phenylpyruvate + H2O + CO2 (R01373, EC 4.2.1.51). Catalysed by chorismate mutase / prephenate dehydratase: pheA.
- Phenylpyruvate <=> L-Phenylalanine. L-Phenylalanine + 2-Oxoglutarate <=> Phenylpyruvate + L-Glutamate (R00694, EC 2.6.1.1, 2.6.1.9). Catalysed by aspartate aminotransferase: F6R98_11160; histidinol-phosphate aminotransferase: F6R98_08055, F6R98_12335, F6R98_20360.
- L-Arogenate => L-Phenylalanine. L-Arogenate <=> L-Phenylalanine + H2O + CO2 (R00691, EC 4.2.1.51). Catalysed by chorismate mutase / prephenate dehydratase: pheA.
- Chorismate => 3-Hydroxybenzoate. Chorismate <=> 3-Hydroxybenzoate + Pyruvate (R10597, EC 4.1.3.45). Catalysed by chorismate lyase / 3-hydroxybenzoate synthase: F6R98_00895.
- Indoleglycerol phosphate <=> Indole. Indoleglycerol phosphate <=> Indole + D-Glyceraldehyde 3-phosphate (R02340, EC 4.2.1.20). Catalysed by tryptophan synthase alpha chain: F6R98_08010; tryptophan synthase beta chain: trpB.
- Indole => L-Tryptophan. L-Serine + Indole <=> L-Tryptophan + H2O (R00674, EC 4.2.1.20). Catalysed by tryptophan synthase alpha chain: F6R98_08010; tryptophan synthase beta chain: trpB.

## Modules complete in this genome
- Shikimate pathway, phosphoenolpyruvate + erythrose-4P => chorismate (M00022)
- Tryptophan biosynthesis, chorismate => tryptophan (M00023)
